Oxidoreductases: acting on other nitrogenous compounds as donors (EC 1.7) in the metabolic network rhea_RHORT of Rhodospirillum rubrum (strain ATCC 11170 / ATH 1.1.1 / DSM 467 / LMG 4362 / NCIMB 8255 / S1)

- hydroxylamine reductase: AH2 + hydroxylamine <=> A + NH4(+) + H2O [generic compartment 1]. Genes: Rru_A2759. EC 1.7.99.1
